EMBL GEMs Porphyrobacter mercurialis Coronado, a genome-scale metabolic model of Porphyrobacter mercurialis Coronado: subsystems with one or two reactions
The model file names no subsystems; reactions are grouped by the subsystem or pathway that their identifiers have in BiGG, VMH, KEGG or MetaCyc, so a group may be only a fragment of its pathway.

1. 2 succinyl 6 hydroxy 2 4 cyclohexadiene 1 carboxylate synthase, EC 2.2.1.9, 2.5.1.64, 4.1.1.71
   2-Oxoglutarate + H+ + Isochorismate -> 2-Succinyl-6-hydroxy-2,4-cyclohexadiene-1-carboxylate + CO2 + Pyruvate  (cytosol)
Subsystem: Ubiquinone and other terpenoid-quinone biosynthesis

1. Phosphoacetylglucosamine mutase, EC 5.4.2.3
   N-Acetyl-D-glucosamine 6-phosphate <-> N-Acetyl-D-glucosamine 1-phosphate  (cytosol)
Subsystem: Aminosugars metabolism

1. Adenylate kinase (d form)
   DAMP + DATP <-> 2 DADP  (cytosol)
   Genes: WP_039095528.1
2. Sulfate adenylyltransferase, EC 2.7.7.4
   ATP + H+ + Sulfate -> Adenosine 5'-phosphosulfate + Diphosphate  (cytosol)
   Genes: WP_039096838.1 and WP_039096840.1
Subsystem: Nucleotides

1. 4 amino 5 hydroxymethyl 2 methylpyrimidine synthetase
   5-amino-1-(5-phospho-D-ribosyl)imidazole + H2O -> 4-Amino-5-hydroxymethyl-2-methylpyrimidine + Glycolaldehyde + 0.5 O2 + Phosphate  (cytosol)
   Genes: WP_039095797.1
Subsystem: Coenzymes and prosthetic groups

1. Pyruvate dehydrogenase (dihydrolipoamide dehydrogenase) reversible, EC 1.8.1.4
   NAD+ + Dihydrolipoamide -> H+ + NADH + Lipoamide  (cytosol)
   Genes: WP_039093885.1 or WP_039095507.1
2. Oxoglutarate dehydrogenase (lipoamide), EC 1.2.4.2
   2-Oxoglutarate + H+ + Lipoamide <-> CO2 + S Succinyldihydrolipoamide  (cytosol)
   Genes: WP_039095503.1
Subsystem: TCA cycle

1. Alcohol dehydrogenase  glycerol  NADP, EC 1.1.1.72
   D-Glyceraldehyde + H+ + NADPH -> Glycerol + NADP+  (cytosol)
   Genes: WP_039094847.1
2. D-Glyceraldehyde dehydrogenase, EC 1.2.1.3
   D-Glyceraldehyde + H2O + NAD+ -> (R)-Glycerate + 2 H+ + NADH  (cytosol)
   Genes: WP_039096964.1
Subsystem: Glycerolipid metabolism

1. Peroxidase (multiple substrates), EC 1.11.1.7
   Hydrogen peroxide + Methanol -> Formaldehyde + 2 H2O  (cytosol)
   Genes: WP_039096683.1
2. Aldehyde dehydrogenase  formaldehyde  NAD, EC 1.2.1.46
   Formaldehyde + H2O + NAD+ -> Formate + 2 H+ + NADH  (cytosol)
   Genes: WP_039096964.1
Subsystem: Redox Metabolism

1. S-adenosylmethione:2-demthylmenaquinone methyltransferase (menaquinone 8)
   2-Demethylmenaquinone 8 + S-Adenosyl-L-methionine + H+ -> S-Adenosyl-L-homocysteine + Menaquinol 8  (cytosol)
   Genes: WP_039096948.1
Subsystem: Ubiquinone Biosynthesis

1. Adenosine 5'-phosphosulfate reductase;, EC 1.8.4.10
   Adenosine 5'-phosphosulfate + Reduced thioredoxin -> AMP + 2 H+ + Sulfite + Oxidized thioredoxin  (cytosol)
   Genes: WP_039096495.1
2. Sulfite reductase (NADPH2), EC 1.8.1.2
   5 H+ + 3 NADPH + Sulfite -> 3 H2O + Hydrogen sulfide + 3 NADP+  (cytosol)
   Genes: WP_039093892.1 and WP_039095732.1
Subsystem: Sulfur metabolism

1. Betaine-aldehyde dehydrogenase, EC 1.2.1.8
   Betaine aldehyde + H2O + NAD+ -> Glycine betaine + 2 H+ + NADH  (cytosol)
   Genes: WP_039096964.1
Subsystem: Glycine, serine and threonine metabolism

1. Betaine-aldehyde dehydrogenase, EC 1.2.1.8
   Betaine aldehyde + H2O + NADP+ -> Glycine betaine + 2 H+ + NADPH  (cytosol)
   Genes: WP_039096964.1
2. CHOLINE-SULFATASE-RXN, EC 3.1.6.6
   H2O + Choline sulfate -> Choline + H+ + Sulfate  (cytosol)
   Genes: WP_052208461.1
Subsystem: Alternate Carbon and Nitrogen source, Amines and Polyamines Metabolism

1. Choline dehydrogenase, EC 1.1.1.1
   Choline + NAD+ -> Betaine aldehyde + H+ + NADH  (cytosol)
2. G glutamyltransferase, EC 2.3.2.2
   L-Alanine + Reduced glutathione -> Cys-Gly + 5 L Glutamyl L alanine  (cytosol)
   Genes: WP_039097113.1 and WP_039097170.1
Subsystem: Other Amino Acid Metabolism

1. Deoxyadenosine kinase, EC 2.7.1.76
   ATP + Deoxyadenosine -> ADP + DAMP + H+  (cytosol)
Subsystem: Purine metabolism

1. DCTP deaminase, EC 3.5.4.13
   CTP + H+ + H2O -> Ammonium + UTP  (cytosol)
   Genes: WP_039097334.1
2. Nucleoside-triphosphatase (UTP), EC 3.6.1.5
   H2O + UTP -> H+ + Phosphate + UDP  (cytosol)
   Genes: WP_081996253.1
Subsystem: Pyrimidine metabolism

1. Dihydroneopterin aldolase
   Dihydroneopterin -> Glycolaldehyde + 2 Amino 4 hydroxy 6 hydroxymethyl 7 8 dihydropteridine  (cytosol)
2. Dihydropteroate synthase
   4-Aminobenzoate + 2 Amino 4 hydroxy 6 hydroxymethyl 7 8 dihydropteridine -> Dihydropteroate + H2O  (cytosol)
   Genes: WP_039095093.1
Subsystem: Folate biosynthesis

1. DHORD3, EC 1.3.3.1
   (S)-Dihydroorotate + Menaquinone 6 <-> Orotate + Menaquinol 6  (cytosol)
   Genes: WP_039097169.1
Subsystem: UTP/CTP de novo Synthesis

1. GTP cyclohydrolase II
   GTP + 3 H2O -> Formate + 2 H+ + Diphosphate + 2 5 Diamino 6 hydroxy 4 5 phosphoribosylamino pyrimidine  (cytosol)
   Genes: WP_039094843.1 or WP_081996293.1
2. Diaminohydroxyphosphoribosylaminopyrimidine deaminase
   H+ + H2O + 2 5 Diamino 6 hydroxy 4 5 phosphoribosylamino pyrimidine -> 5-Amino-6-(5'-phosphoribosylamino)uracil + Ammonium  (cytosol)
   Genes: WP_052208546.1
Subsystem: Riboflavin metabolism

1. 6,7-dihydropteridine reductase, EC 1.5.1.34
   H+ + NADH + 6,7-Dihydrobiopterin -> NAD+ + Tetrahydrobiopterin  (cytosol)
Subsystem: Tetrahydrobiopterin

1. Fatty acid  CoA ligase  tetradecanoate
   ATP + CoA + Tetradecanoate (n-C14:0) -> AMP + Diphosphate + Tetradecanoyl-CoA (n-C14:0CoA)  (cytosol)
   Genes: WP_081996056.1
Subsystem: Fatty Acid Degradation

1. Formate dehydrogenase, EC 1.2.1.2
   Formate + NAD+ -> CO2 + NADH  (cytosol)
   Genes: WP_039093570.1 and WP_039097362.1
Subsystem: Methane metabolism

1. D-galactarte transport via proton symport, reversible
   D-Galactarate [extracellular space] + H+ [extracellular space] <-> D-Galactarate [cytosol] + H+ [cytosol]
   Genes: WP_039095878.1
2. D-glucarate transport via proton symport, reversible
   D-Glucarate [extracellular space] + H+ [extracellular space] <-> D-Glucarate [cytosol] + H+ [cytosol]
   Genes: WP_039095878.1
Subsystem: Putative Transporters

1. GGLUCT2
   5 L Glutamyl L alanine -> L-Alanine + 5-Oxoproline  (cytosol)
Subsystem: Membrane Metabolism

1. Glucan hydrolysis by beta-1,4- and beta-1,3 glucosidase
   3 H2O + Beta-1,3/1,4-glucan (Barley, n=4, Glc beta1->3,4 Glc) -> 4 D-Glucose  (cytosol)
   Genes: WP_039097101.1
2. Glucan hydrolysis by beta-1,4- and beta-1,3 glucosidase
   5 H2O + Beta-1,3/1,4-glucan (Barley, n=6, Glc beta1->3,4 Glc) -> 6 D-Glucose  (cytosol)
   Genes: WP_039097101.1
Subsystem: Glucan Metabolism

1. Glyoxylate oxidase
   Glyoxylate + H2O + NAD+ -> 2 H+ + NADH + Oxalate  (cytosol)
   Genes: WP_039096964.1
2. Serine-glyoxilate aminotransferase, EC 2.6.1.45
   Glyoxylate + L-Serine <-> Glycine + Hydroxypyruvate  (cytosol)
Subsystem: Glyoxylate and dicarboxylate metabolism

1. Glyoxalase I; Ni-dependent, EC 4.4.1.5
   (R)-S-Lactoylglutathione <-> Reduced glutathione + Methylglyoxal  (cytosol)
   Genes: WP_039096883.1
Subsystem: Calvin cycle/Pentose phosphate pathway

1. Potassium transport out via proton antiport
   Potassium [cytosol] + H+ [extracellular space] -> H+ [cytosol] + Potassium [extracellular space]
   Genes: WP_039094070.1 or WP_039094074.1 or WP_039094076.1 or WP_052207946.1 or WP_081996006.1
Subsystem: Channel-type facilitator

1. LDH D1
   D-Lactate + Menaquinone 6 -> Pyruvate + Menaquinol 6  (cytosol)
Subsystem: Respiratory chain

1. Laminaribiase
   H2O + Laminaribiose -> 2 D-Glucose  (cytosol)
   Genes: WP_039097101.1
Subsystem: Laminarine Metabolism

1. 2C-methyl-D-erythritol 2,4 cyclodiphosphate dehydratase
   2-C-methyl-D-erythritol 2,4-cyclodiphosphate + H+ -> 1-hydroxy-2-methyl-2-(E)-butenyl 4-diphosphate + H2O  (cytosol)
   Genes: WP_081996180.1
Subsystem: Polyprenyl Metabolism

1. Myo Inositol 1 phosphate synthase, EC 5.5.1.4
   D-Glucose 6-phosphate -> 1D-myo-Inositol 1-phosphate  (cytosol)
   Genes: WP_039096323.1
Subsystem: Inositol phosphate metabolism

1. Methylmalonate-semialdehyde dehydrogenase (propanol), EC 1.2.1.87
   CoA + NAD+ + Propanal <-> H+ + NADH + Propanoyl-CoA  (cytosol)
Subsystem: 1 2 Propanediol Catabolism

1. MOTS
   Maltoheptaose -> Maltooligosyltrehalose  (cytosol)
   Genes: WP_039097720.1
2. MOTH
   H2O + Maltooligosyltrehalose -> Maltopentaose + Trehalose  (cytosol)
   Genes: WP_039097339.1
Subsystem: Sugar Metabolism

1. NADH dehydrogenase
   3 H+ [cytosol] + NADH [cytosol] + Ubiquinone [cytosol] -> NAD+ [cytosol] + 2 H+ [extracellular space] + Ubiquinol [cytosol]
   Genes: WP_039097664.1
2. Sulfide dehydrogenase, EC 1.8.1.18
   H+ + NADPH + Sulfur -> Hydrogen sulfide + NADP+  (cytosol)
Subsystem: Energy Metabolism

1. Nicotinate-mononucleotide adenylyltransferase, EC 6.3.5.1
   ATP + Deamino-NAD+ + L-Glutamine + H2O -> AMP + L-Glutamate + H+ + NAD+ + Diphosphate  (cytosol)
   Genes: WP_039094587.1
Subsystem: NAD Metabolism

1. NAPRTase, EC 2.4.2.11
   H+ + Nicotinate + 5-Phospho-alpha-D-ribose 1-diphosphate -> Nicotinate D-ribonucleotide + Diphosphate  (cytosol)
   Genes: WP_081996032.1
Subsystem: Nicotinate and nicotinamide metabolism

1. Ammomnium proton dissociation
   H+ + Ammonia <-> Ammonium  (cytosol)
   Genes: none (spontaneous)
Subsystem: Other

1. Nucleoside-triphosphatase (ATP), EC 3.6.4.9
   ATP + H2O -> ADP + H+ + Phosphate  (cytosol)
   Genes: WP_039094600.1 or WP_039094701.1 or WP_039096549.1 or WP_039097311.1
2. ATP maintenance requirement, EC 3.6.1.15, 3.6.1.3, 3.6.1.5
   ATP + H2O -> ADP + H+ + Phosphate  (cytosol)
   Genes: none (spontaneous)
Subsystem: Biomass and maintenance functions

1. 5-Oxoproline amidohydrolase (ATP-hydrolysing) (ir), EC 3.5.2.9
   ATP + 2 H2O + 5-Oxoproline -> ADP + L-Glutamate + H+ + Phosphate  (cytosol)
Subsystem: Glutathione metabolism

1. Oxalate decarboxylase, EC 4.1.1.2
   H+ + Oxalate -> CO2 + Formate  (cytosol)
Subsystem: Photorespiration/Glyoxylate Degredation

1. Phenylacetic acid transport via outer membrane porin
   Phenylacetic acid [extracellular space] <-> Phenylacetic acid [periplasm]
   Genes: WP_039095991.1 or WP_081996238.1
Subsystem: Aromatic Acid Breakdown

1. L-Phenylalanine,tetrahydrobiopterin:oxygen oxidoreductase (4-hydroxylating) Phenylalanine, tyrosine and tryptophan biosynthesis EC:1.14.16.1
   O2 + L-Phenylalanine + Tetrahydrobiopterin -> H2O + L-Tyrosine + 6,7-Dihydrobiopterin  (cytosol)
   Genes: WP_039095850.1
Subsystem: Homogentisate Pathway

1. Polyphosphate kinase
   ATP + Diphosphate -> ADP + Inorganic triphosphate  (cytosol)
   Genes: WP_052207923.1 or WP_081996054.1
2. Polyphosphate kinase
   ATP + Phosphate -> ADP + Diphosphate  (cytosol)
   Genes: WP_052207923.1
Subsystem: Respiration

1. Phosphoribosylformylglycinamidine synthase, EC 6.3.5.3
   ATP + N2-Formyl-N1-(5-phospho-D-ribosyl)glycinamide + L-Glutamine + H2O -> ADP + 2-(Formamido)-N1-(5-phospho-D-ribosyl)acetamidine + L-Glutamate + 2 H+ + Phosphate  (cytosol)
   Genes: WP_039094745.1 and WP_039095319.1 and WP_039095320.1
2. Phosphoribosylaminoimidazole synthetase, EC 6.3.3.1
   ATP + 2-(Formamido)-N1-(5-phospho-D-ribosyl)acetamidine -> ADP + 5-amino-1-(5-phospho-D-ribosyl)imidazole + H+ + Phosphate  (cytosol)
   Genes: WP_039095429.1
Subsystem: Nucleotides and nucleic acids

1. Pyridoxine oxidase, EC 1.4.3.5
   O2 + Pyridoxine -> Hydrogen peroxide + Pyridoxal  (cytosol)
   Genes: WP_052208580.1
Subsystem: Vitamin B6 metabolism

1. Pyridoxal oxidase, EC 1.4.3.5
   2 Hydrogen peroxide + Pyridoxamine -> 2 H2O + Ammonium + 0.5 O2 + Pyridoxal  (cytosol)
   Genes: WP_052208580.1
Subsystem: Pyridoxine Metabolism

1. Raffinose hydrolase, EC 3.2.1.26
   H2O + Raffinose -> D-Fructose + Melibiose  (periplasm)
Subsystem: Alternate Carbon source

1. Ribitol transport in via proton symporter
   H+ [extracellular space] + Ribitol [extracellular space] -> H+ [cytosol] + Ribitol [cytosol]
2. Ribitol dehydrogenase, EC 1.1.1.56
   NAD+ + Ribitol <-> H+ + NADH + D-Ribulose  (cytosol)
   Genes: WP_039094120.1
Subsystem: Pentose and glucuronate interconversions

1. D sorbitol transport in via proton symport
   H+ [extracellular space] + D-Sorbitol [extracellular space] -> H+ [cytosol] + D-Sorbitol [cytosol]
Subsystem: Secondary transporters

1. SHCHF2
   Fe2+ + Sirohydrochlorin 2 -> 2 H+ + Siroheme  (cytosol)
   Genes: WP_039094720.1
Subsystem: Cofactor Metabolism

1. Sucrose phosphate synthase, EC 2.4.1.14
   D-Fructose 6-phosphate + UDPglucose -> H+ + Sucrose 6-phosphate + UDP  (cytosol)
   Genes: WP_081995974.1
Subsystem: Glycogen and sucrose metabolism

1. Succinyl-coA reductase (NADPH), EC 1.2.1.76
   H+ + NADPH + Succinyl-CoA <-> CoA + NADP+ + Succinic semialdehyde  (cytosol)
   Genes: WP_039097728.1
Subsystem: Oxidoreduction of electron transfer metabolites

1. Hydrogen peroxide reductase (thioredoxin), EC 1.11.1.16
   Hydrogen peroxide + Reduced thioredoxin -> 2 H2O + Oxidized thioredoxin  (cytosol)
   Genes: (WP_039094579.1 and WP_039094832.1) or (WP_039094579.1 and WP_039097377.1)
Subsystem: Cofactor and Prosthetic Group Metabolism

1. Trimetaphosphate hydrolase
   H2O + Tmp -> H+ + Inorganic triphosphate  (cytosol)
Subsystem: Phosphate and sulfur